Cofactor and Prosthetic Group Biosynthesis in Desulfovibrio gracilis DSM 16080
Subsystem of EMBL GEMs Desulfovibrio gracilis DSM 16080, a genome-scale metabolic model of Desulfovibrio gracilis DSM 16080. It holds 92 reactions and 72 genes.
The model file names no subsystems; reactions are grouped by the subsystem or pathway that their identifiers have in BiGG, VMH, KEGG or MetaCyc, so a group may be only a fragment of its pathway.

- 5'-Deoxyadenosine + H2O => 5'-deoxyribose + Adenine in the cytosol. 5'-deoxyadenosine nuclosidase, no gene assigned.
- Apoprotein + Coenzyme A => Acyl carrier protein + H+ + Adenosine 3',5'-bisphosphate in the cytosol. Acyl-carrier protein synthase (EC 2.7.8.7), encoded by WP_078716962.1.
- 4-amino-4-deoxychorismate => 4-Aminobenzoate + H+ + Pyruvate in the cytosol. 4-aminobenzoate synthase (EC 4.1.3.38), encoded by WP_078716401.1.
- 4-Aminobenzoate + 6-hydroxymethyl-dihydropterin pyrophosphate => Dihydropteroate + Diphosphate in the cytosol. Dihydropteroate synthase (EC 2.5.1.15), encoded by WP_078716647.1.
- ATP + Dihydropteroate + L-Glutamate => ADP + 7,8-Dihydrofolate + H+ + Phosphate in the cytosol. Dihydrofolate synthase (EC 6.3.2.17), encoded by WP_078716560.1 or WP_078716647.1.
- 7,8-Dihydrofolate + H+ + Nicotinamide adenine dinucleotide phosphate - reduced <=> Nicotinamide adenine dinucleotide phosphate + 5,6,7,8-Tetrahydrofolate in the cytosol. Dihydrofolate reductase (EC 1.5.1.3), no gene assigned.
- Glyceraldehyde 3-phosphate + H+ + Pyruvate => CO2 + 1-deoxy-D-xylulose 5-phosphate in the cytosol. 1-deoxy-D-xylulose 5-phosphate synthase (EC 2.2.1.7), encoded by WP_078715865.1.
- 1-deoxy-D-xylulose 5-phosphate + H+ + Nicotinamide adenine dinucleotide phosphate - reduced => 2-C-methyl-D-erythritol 4-phosphate + Nicotinamide adenine dinucleotide phosphate in the cytosol. 1-deoxy-D-xylulose reductoisomerase (EC 1.1.1.267), encoded by WP_078716359.1.
- 2-C-methyl-D-erythritol 4-phosphate + CTP + H+ => 4-(cytidine 5'-diphospho)-2-C-methyl-D-erythritol + Diphosphate in the cytosol. 2-C-methyl-D-erythritol 4-phosphate cytidylyltransferase (EC 2.7.7.60), encoded by WP_078716003.1 or WP_078718002.1.
- 4-(cytidine 5'-diphospho)-2-C-methyl-D-erythritol + ATP => 2-phospho-4-(cytidine 5'-diphospho)-2-C-methyl-D-erythritol + ADP + H+ in the cytosol. 4-(cytidine 5'-diphospho)-2-C-methyl-D-erythritol kinase (EC 2.7.1.148), encoded by WP_078715835.1.
- 2-phospho-4-(cytidine 5'-diphospho)-2-C-methyl-D-erythritol => 2-C-methyl-D-erythritol 2,4-cyclodiphosphate + CMP in the cytosol. 2-C-methyl-D-erythritol 2,4-cyclodiphosphate synthase (EC 4.6.1.12), encoded by WP_078718002.1.
- 2-C-methyl-D-erythritol 2,4-cyclodiphosphate + Nicotinamide adenine dinucleotide - reduced => 1-hydroxy-2-methyl-2-(E)-butenyl 4-diphosphate + H2O + Nicotinamide adenine dinucleotide in the cytosol. 2C-methyl-D-erythritol 2,4 cyclodiphosphate dehydratase, encoded by WP_078715912.1.
- H+ + 1-hydroxy-2-methyl-2-(E)-butenyl 4-diphosphate + Nicotinamide adenine dinucleotide - reduced => Dimethylallyl diphosphate + H2O + Nicotinamide adenine dinucleotide in the cytosol. 1-hydroxy-2-methyl-2-(E)-butenyl 4-diphosphate reductase (dmpp) (EC 1.17.1.2), encoded by WP_078715905.1 or WP_078718296.1.
- Dimethylallyl diphosphate + Isopentenyl diphosphate => Geranyl diphosphate + Diphosphate in the cytosol. Dimethylallyltranstransferase (EC 2.5.1.1), encoded by WP_078715866.1 or WP_078717292.1.
- Geranyl diphosphate + Isopentenyl diphosphate => Farnesyl diphosphate + Diphosphate in the cytosol. Geranyltranstransferase (EC 2.5.1.10), encoded by WP_078715866.1 or WP_078717292.1.
- Farnesyl diphosphate + 5 Isopentenyl diphosphate => All-trans-Octaprenyl diphosphate + 5 Diphosphate in the cytosol. Octaprenyl pyrophosphate synthase (EC 2.5.1.90), encoded by WP_078717292.1.
- 1,4-Dihydroxy-2-naphthoate + H+ + All-trans-Octaprenyl diphosphate => 2-Demethylmenaquinol 8 + CO2 + Diphosphate in the cytosol. 1,4-dihydroxy-2-naphthoate octaprenyltransferase (EC 2.5.1.74), no gene assigned.
- 2-Demethylmenaquinol 8 + S-Adenosyl-L-methionine => S-Adenosyl-L-homocysteine + H+ + Menaquinol 8 in the cytosol. S-adenosylmethione:2-demthylmenaquinole methyltransferase (menaquinone 8) (EC 2.1.1.163), encoded by WP_078716078.1 or WP_078717058.1 or WP_078717090.1 or WP_078717241.1.
- Farnesyl diphosphate + 8 Isopentenyl diphosphate => 8 Diphosphate + Undecaprenyl diphosphate in the cytosol. Undecaprenyl diphosphate synthase (EC 2.5.1, 2.5.1.31, 2.5.1.), encoded by WP_078716361.1.
- Isopentenyl diphosphate <=> Dimethylallyl diphosphate in the cytosol. Isopentenyl-diphosphate D-isomerase (EC 5.3.3.2), encoded by WP_078716772.1.
- H+ + 1-hydroxy-2-methyl-2-(E)-butenyl 4-diphosphate + Nicotinamide adenine dinucleotide - reduced => H2O + Isopentenyl diphosphate + Nicotinamide adenine dinucleotide in the cytosol. 1-hydroxy-2-methyl-2-(E)-butenyl 4-diphosphate reductase (ipdp) (EC 1.17.1.2), encoded by WP_078715905.1 or WP_078718296.1.
- 1-deoxy-D-xylulose 5-phosphate + Nicotinamide adenine dinucleotide + O-Phospho-4-hydroxy-L-threonine => CO2 + H+ + 2 H2O + Nicotinamide adenine dinucleotide - reduced + Pyridoxine 5'-phosphate + Phosphate in the cytosol. Pyridoxine 5'-phosphate synthase, encoded by WP_078716273.1 and WP_078716963.1.
- O2 + Pyridoxine 5'-phosphate => Hydrogen peroxide + Pyridoxal 5'-phosphate in the cytosol. Pyridoxine 5'-phosphate oxidase (EC 1.4.3.5), encoded by WP_078716961.1.
- D-Alanine + Pyridoxal 5'-phosphate => Pyridoxamine 5'-phosphate + Pyruvate in the cytosol. D-alanine transaminase, no gene assigned.
- H2O + O2 + Pyridoxamine 5'-phosphate => Hydrogen peroxide + Ammonium + Pyridoxal 5'-phosphate in the cytosol. Pyridoxamine 5'-phosphate oxidase (EC 1.4.3.5), encoded by WP_078716961.1.
- ATP + L-Cysteine + 1-deoxy-D-xylulose 5-phosphate + L-Tyrosine => 4-Methyl-5-(2-phosphoethyl)-thiazole + L-Alanine + AMP + CO2 + H+ + H2O + Diphosphate + 4-Hydroxy-benzyl alcohol in the cytosol. Thiazole phosphate synthesis, encoded by WP_078716931.1.
- 2-Methyl-4-amino-5-hydroxymethylpyrimidine diphosphate + 4-Methyl-5-(2-phosphoethyl)-thiazole + H+ => Diphosphate + Thiamin monophosphate in the cytosol. Thiamine-phosphate diphosphorylase (EC 2.5.1.3), encoded by WP_078718196.1.
- ATP + Thiamin monophosphate => ADP + Thiamine diphosphate in the cytosol. Thiamine-phosphate kinase (EC 2.7.4.16), encoded by WP_078716931.1.
- 5-amino-1-(5-phospho-D-ribosyl)imidazole + H2O + Nicotinamide adenine dinucleotide => 4-Amino-2-methyl-5-phosphomethylpyrimidine + 2 Formate + 3 H+ + Nicotinamide adenine dinucleotide - reduced in the cytosol. 4-amino-2-methyl-5-phosphomethylpyrimidine synthetase, encoded by WP_078718237.1.
- 4-Amino-2-methyl-5-phosphomethylpyrimidine + ATP => 2-Methyl-4-amino-5-hydroxymethylpyrimidine diphosphate + ADP in the cytosol. Phosphomethylpyrimidine kinase (EC 2.7.4.7), no gene assigned.
- L-Aspartate + H+ => Beta-Alanine + CO2 in the cytosol. Aspartate 1-decarboxylase (EC 4.1.1.15), encoded by WP_078716030.1.
- Beta-Alanine + ATP + (R)-Pantoate => AMP + H+ + (R)-Pantothenate + Diphosphate in the cytosol. Pantothenate synthase (EC 6.3.2.1), encoded by WP_078715803.1.
- ATP + (R)-Pantothenate => D-4'-Phosphopantothenate + ADP + H+ in the cytosol. Pantothenate kinase (EC 2.7.1.33), encoded by WP_078717953.1.
- D-4'-Phosphopantothenate + CTP + L-Cysteine => N-((R)-4-Phosphopantothenoyl)-L-cysteine + CMP + H+ + Diphosphate in the cytosol. Phosphopantothenate-cysteine ligase (EC 6.3.2.5), encoded by WP_078717832.1.
- N-((R)-4-Phosphopantothenoyl)-L-cysteine + H+ => CO2 + Pantetheine 4'-phosphate in the cytosol. Phosphopantothenoylcysteine decarboxylase (EC 4.1.1.36), encoded by WP_078717832.1.
- ATP + H+ + Pantetheine 4'-phosphate => Dephospho-CoA + Diphosphate in the cytosol. Pantetheine-phosphate adenylyltransferase (EC 2.7.7.3), encoded by WP_078716915.1.
- ATP + Dephospho-CoA => ADP + Coenzyme A + H+ in the cytosol. Dephospho-CoA kinase (EC 2.7.1.24), no gene assigned.
- L-Aspartate + Ubiquinone-8 => H+ + Iminoaspartate + Ubiquinol-8 in the cytosol. L-aspartate oxidase, encoded by WP_078716985.1.
- Dihydroxyacetone phosphate + Iminoaspartate => 2 H2O + Phosphate + Quinolinate in the cytosol. Quinolinate synthase (EC 2.5.1.72), encoded by WP_078716986.1.
- 2 H+ + 5-Phospho-alpha-D-ribose 1-diphosphate + Quinolinate => CO2 + Nicotinate D-ribonucleotide + Diphosphate in the cytosol. Nicotinate-nucleotide diphosphorylase (carboxylating) (EC 2.4.2.19), encoded by WP_078716987.1.
- L-Aspartate + Menaquinone 8 => H+ + Iminoaspartate + Menaquinol 8 in the cytosol. L-aspartate oxidase, encoded by WP_078716985.1.
- L-Aspartate + Fumarate => H+ + Iminoaspartate + Succinate in the cytosol. L-aspartate oxidase (EC 1.5.99), encoded by WP_078716985.1.
- L-Aspartate + O2 => H+ + Hydrogen peroxide + Iminoaspartate in the cytosol. L-aspartate oxidase (EC 1.4.3.16), encoded by WP_078716985.1.
- GTP + H2O => Cyclic pyranopterin monophosphate + Diphosphate in the cytosol. Cyclic pyranopterin monophosphate synthase (EC 4.1.99.18), no gene assigned.
- Cyclic pyranopterin monophosphate + Cu2+ + 2 MoaD Protein with thiocarboxylate => 5 H+ + 2 MoaD Protein with carboxylate + Molybdopterin in the cytosol. Molybdopterin synthase, no gene assigned.
- ATP + H+ + MoaD Protein with carboxylate => MoaD Protein with bound AMP + Diphosphate in the cytosol. Molybdopterin synthase sulfurylase, encoded by WP_078718205.1.
- IscS with bound sulfur + MoaD Protein with bound AMP + Nicotinamide adenine dinucleotide - reduced => AMP + IscS sulfur acceptor protein + MoaD Protein with thiocarboxylate + Nicotinamide adenine dinucleotide in the cytosol. MoaD sulfuration (nadh, assumed), encoded by WP_078715629.1 and WP_078718204.1.
- L-Cysteine + IscS sulfur acceptor protein => L-Alanine + IscS with bound sulfur in the cytosol. ISC Cysteine desulfuration, encoded by WP_078715629.1.
- ATP + H+ + Molybdopterin => Adenylated molybdopterin + Diphosphate in the cytosol. Molybdopterin adenylyltransferase (EC 2.7.7.75), encoded by WP_078716851.1.
- Molybdenum cofactor + Adenylated molybdopterin => AMP + Bis-molybdenum cofactor + Cu2+ in the cytosol. Bis-molybdenum cofactor synthase, encoded by WP_078716060.1 or WP_078718211.1.
- Bis-molybdenum cofactor + GTP + H+ => Bis-molybdopterin mono-guanine dinucleotide + Diphosphate in the cytosol. Bis-molybdopterin guanine dinucleotide synthase (single GDP), encoded by WP_078716062.1.
- Bis-molybdopterin mono-guanine dinucleotide + GTP + H+ => Bis-molybdopterin guanine dinucleotide + Diphosphate in the cytosol. Bis-molybdopterin guanine dinucleotide synthase, encoded by WP_078716062.1.
- 2 H+ + Molybdate + Adenylated molybdopterin => AMP + Cu2+ + H2O + Molybdenum cofactor in the cytosol. Molybdenum cofactor synthase, encoded by WP_078716060.1 or WP_078718211.1.
- D-Ribulose 5-phosphate => 3,4-dihydroxy-2-butanone 4-phosphate + Formate + H+ in the cytosol. 3,4-Dihydroxy-2-butanone-4-phosphate synthase (EC 4.1.99.12), encoded by WP_078717190.1 or WP_078718046.1.
- 4-(1-D-Ribitylamino)-5-aminouracil + 3,4-dihydroxy-2-butanone 4-phosphate => 6,7-Dimethyl-8-(1-D-ribityl)lumazine + 2 H2O + Phosphate in the cytosol. Riboflavin synthase (EC 2.5.1.78), encoded by WP_078717191.1 or (WP_078717187.1 and WP_078717191.1).
- 2 6,7-Dimethyl-8-(1-D-ribityl)lumazine => 4-(1-D-Ribitylamino)-5-aminouracil + Riboflavin in the cytosol. Riboflavin synthase (EC 2.5.1.9), encoded by WP_078717187.1 or (WP_078717187.1 and WP_078717191.1).
- ATP + Riboflavin => ADP + FMN + H+ in the cytosol. Riboflavin kinase (EC 2.7.1.26), encoded by WP_078715841.1.
- ATP + FMN + H+ => Flavin adenine dinucleotide oxidized + Diphosphate in the cytosol. FMN adenylyltransferase (EC 2.7.7.2), encoded by WP_078715841.1.
- FMN + H+ + Nicotinamide adenine dinucleotide - reduced => Reduced FMN + Nicotinamide adenine dinucleotide in the cytosol. FMN reductase (EC 1.5.1.42), encoded by WP_078717405.1.
- D-Erythrose 4-phosphate + H2O + Nicotinamide adenine dinucleotide <=> 4-Phospho-D-erythronate + 2 H+ + Nicotinamide adenine dinucleotide - reduced in the cytosol. Erythrose 4-phosphate dehydrogenase (EC 1.2.1.72), encoded by WP_078716953.1.
- 4-Phospho-D-erythronate + Nicotinamide adenine dinucleotide <=> H+ + Nicotinamide adenine dinucleotide - reduced + 2-Oxo-3-hydroxy-4-phosphobutanoate in the cytosol. Erythronate 4-phosphate (4per) dehydrogenase (EC 1.1.1.290), no gene assigned.
- L-Glutamate + 2-Oxo-3-hydroxy-4-phosphobutanoate <=> 2-Oxoglutarate + O-Phospho-4-hydroxy-L-threonine in the cytosol. O-Phospho-4-hydroxy-L-threonine:2-oxoglutarate aminotransferase (EC 2.6.1.52), encoded by WP_078716057.1.
- Flavin adenine dinucleotide oxidized + H+ + Nicotinamide adenine dinucleotide - reduced => Flavin adenine dinucleotide reduced + Nicotinamide adenine dinucleotide in the cytosol. FAD reductase (EC 1.5.1.45), encoded by WP_078718197.1.
- ATP + GDP => AMP + H+ + Guanosine 3',5'-bis(diphosphate) in the cytosol. GDP diphosphokinase (EC 2.7.6.5), encoded by WP_078716553.1.
- H2O + Guanosine 3',5'-bis(diphosphate) => GDP + Diphosphate in the cytosol. Guanosine-3',5'-bis(diphosphate) 3'-diphosphatase (EC 3.1.7.2), encoded by WP_078716524.1.
- Oxidized glutathione + H+ + Nicotinamide adenine dinucleotide phosphate - reduced <=> 2 Reduced glutathione + Nicotinamide adenine dinucleotide phosphate in the cytosol. Glutathione oxidoreductase (EC 1.8.1.7), encoded by WP_078718190.1.
- GTP + H2O => 2-Amino-4-hydroxy-6-(erythro-1,2,3-trihydroxypropyl)dihydropteridine triphosphate + Formate + H+ in the cytosol. GTP cyclohydrolase I (EC 3.5.4.16), encoded by WP_078716434.1.
- 2-Amino-4-hydroxy-6-(erythro-1,2,3-trihydroxypropyl)dihydropteridine triphosphate + H2O => Dihydroneopterin monophosphate + H+ + Diphosphate in the cytosol. Dihydroneopterin triphosphate pyrophosphatase (EC 3.6.1.67), encoded by WP_078716625.1 or WP_078716857.1.
- Dihydroneopterin monophosphate + H2O => Dihydroneopterin + Phosphate in the cytosol. Dihydroneopterin monophosphate dephosphorylase (EC 3.6.1.-), encoded by WP_078716625.1 or WP_078717052.1.
- Dihydroneopterin <=> 6-hydroxymethyl dihydropterin + Glycolaldehyde in the cytosol. Dihydroneopterin aldolase reversible (EC 4.1.2.25), encoded by WP_078716798.1.
- 6-hydroxymethyl dihydropterin + ATP => 6-hydroxymethyl-dihydropterin pyrophosphate + AMP + H+ in the cytosol. 6-hydroxymethyl-dihydropterin pyrophosphokinase (EC 2.7.6.3), encoded by WP_078716756.1.
- GTP + 3 H2O => 2,5-Diamino-6-(ribosylamino)-4-(3H)-pyrimidinone 5'-phosphate + Formate + 2 H+ + Diphosphate in the cytosol. GTP cyclohydrolase II (25drapp) (EC 3.5.4.25), encoded by WP_078717190.1.
- 2,5-Diamino-6-(ribosylamino)-4-(3H)-pyrimidinone 5'-phosphate + H+ + H2O => 5-Amino-6-(5'-phosphoribosylamino)uracil + Ammonium in the cytosol. Diaminohydroxyphosphoribosylaminopryrimidine deaminase (25drapp) (EC 3.5.4.26), encoded by WP_078715961.1.
- 5-Amino-6-(5'-phosphoribosylamino)uracil + H+ + Nicotinamide adenine dinucleotide phosphate - reduced => 5-Amino-6-(5'-phosphoribitylamino)uracil + Nicotinamide adenine dinucleotide phosphate in the cytosol. 5-amino-6-(5-phosphoribosylamino)uracil reductase (EC 1.1.1.193), encoded by WP_078715961.1.
- 5-Amino-6-(5'-phosphoribitylamino)uracil + H2O => 4-(1-D-Ribitylamino)-5-aminouracil + Phosphate in the cytosol. Pyrimidine phosphatase (EC 3.1.3.-), no gene assigned.
- ATP + GTP => AMP + Guanosine 3'-diphosphate 5'-triphosphate + H+ in the cytosol. GTP diphosphokinase (EC 2.7.6.5), encoded by WP_078716553.1.
- Guanosine 3'-diphosphate 5'-triphosphate + H2O => GTP + Diphosphate in the cytosol. Guanosine 3'-diphosphate 5'-triphosphate 3'-diphosphatase (EC 3.1.7.2), encoded by WP_078716524.1.
- 3-Methyl-2-oxobutanoate + H2O + 5,10-Methylenetetrahydrofolate => 2-Dehydropantoate + 5,6,7,8-Tetrahydrofolate in the cytosol. 3-methyl-2-oxobutanoate hydroxymethyltransferase (EC 2.1.2.11), encoded by WP_078717423.1.
- 2-Dehydropantoate + H+ + Nicotinamide adenine dinucleotide phosphate - reduced => Nicotinamide adenine dinucleotide phosphate + (R)-Pantoate in the cytosol. 2-dehydropantoate 2-reductase (EC 1.1.1.169), encoded by WP_078716929.1.
- H2O + Nicotinamide adenine dinucleotide => AMP + 2 H+ + NMN in the cytosol. NAD diphosphatase (EC 3.6.1.9), encoded by WP_078716905.1.
- ATP + H+ + NMN => Nicotinamide adenine dinucleotide + Diphosphate in the cytosol. Nicotinamide-nucleotide adenylyltransferase (EC 2.7.7.18), no gene assigned.
- ATP + Nicotinamide adenine dinucleotide => ADP + H+ + Nicotinamide adenine dinucleotide phosphate in the cytosol. NAD kinase (EC 2.7.1.23), encoded by WP_078717530.1.
- ATP + N Ribosylnicotinamide C11H15N2O5 => ADP + H+ + NMN in the cytosol. Ribosylnicotinamide kinase (EC 2.7.1.22), no gene assigned.
- L-Glutamate 1-semialdehyde <=> 5-Amino-4-oxopentanoate in the cytosol. Glutamate-1-semialdehyde aminotransferase (EC 5.4.3.8), encoded by WP_078717186.1 or WP_078717266.1.
- 2 5-Amino-4-oxopentanoate => H+ + 2 H2O + Porphobilinogen in the cytosol. Porphobilinogen synthase (EC 4.2.1.24), encoded by WP_078716340.1.
- H2O + 4 Porphobilinogen => Hydroxymethylbilane + 4 Ammonium in the cytosol. Hydroxymethylbilane synthase (EC 4.3.1.8), encoded by WP_078717200.1.
- Hydroxymethylbilane => H2O + Uroporphyrinogen III in the cytosol. Uroporphyrinogen-III synthase (EC 4.2.1.75), encoded by WP_078718421.1.
- 2 S-Adenosyl-L-methionine + Uroporphyrinogen III => 2 S-Adenosyl-L-homocysteine + Dihydrosirohydrochlorin + H+ in the cytosol. Uroporphyrinogen methyltransferase (EC 2.1.1.107), encoded by WP_078718421.1.
- Dihydrosirohydrochlorin + Nicotinamide adenine dinucleotide => H+ + Nicotinamide adenine dinucleotide - reduced + Sirohydrochlorin in the cytosol. Sirohydrochlorin dehydrogenase (NAD) (EC 1.3.1.76), encoded by WP_078716824.1.
- Fe2+ + Sirohydrochlorin => 3 H+ + Siroheme in the cytosol. Sirohydrochlorin ferrochelatase (EC 4.99.1.4), encoded by WP_078716824.1.
- L-Glutamyl-tRNA(Glu) + H+ + Nicotinamide adenine dinucleotide phosphate - reduced => L-Glutamate 1-semialdehyde + Nicotinamide adenine dinucleotide phosphate + TRNA (Glu) in the cytosol. Glutamyl-tRNA reductase (EC 1.2.1.70), encoded by WP_078716743.1.
- ATP + L-Glutamate + TRNA (Glu) => AMP + L-Glutamyl-tRNA(Glu) + Diphosphate in the cytosol. Glutamyl-tRNA synthetase (EC 6.1.1.24), encoded by WP_078715948.1.